A KEGG organism pathway
Organism: Candidatus Endolissoclinum faulkneri L2 (Prokaryotes > Bacteria > Alphaproteobacteria > Endolissoclinum)
Projected from a reference pathway through KEGG orthologs, so not all of it need apply to this organism.

## Reactions
  Sulfate <=> Adenylyl sulfate. ATP + Sulfate <=> Diphosphate + Adenylyl sulfate (R00529, EC 2.7.7.4). Catalysed by bifunctional enzyme CysN/CysC: cysC (A1OE_1320); sulfate adenylyltransferase subunit 2: A1OE_1321.
  Adenylyl sulfate => 3'-Phosphoadenylyl sulfate. ATP + Adenylyl sulfate <=> ADP + 3'-Phosphoadenylyl sulfate (R00509, EC 2.7.1.25). Catalysed by bifunctional enzyme CysN/CysC: cysC.
  3'-Phosphoadenylyl sulfate => Adenylyl sulfate. 3'-Phosphoadenylyl sulfate + H2O <=> Adenylyl sulfate + Orthophosphate (R00508, EC 3.1.3.7). Catalysed by 3'(2'), 5'-bisphosphate nucleotidase: cysQ (A1OE_771).
  O-Succinyl-L-homoserine + Hydrogen sulfide => Succinate + L-Homocysteine. O-Succinyl-L-homoserine + Hydrogen sulfide <=> L-Homocysteine + Succinate (R01288, EC 2.5.1.-). Catalysed by O-succinylhomoserine sulfhydrylase: metZ (A1OE_1049).
  Thiosulfate => Sulfite. Thiosulfate + Cyanide ion <=> Sulfite + Thiocyanate (R01931, EC 2.8.1.1). Catalysed by thiosulfate/3-mercaptopyruvate sulfurtransferase: A1OE_1423.
  L-Homoserine => O-Succinyl-L-homoserine. Succinyl-CoA + L-Homoserine <=> CoA + O-Succinyl-L-homoserine (R01777, EC 2.3.1.46). Catalysed by homoserine O-succinyltransferase/O-acetyltransferase: A1OE_1017.

This pathway is Sulfur metabolism - Candidatus Endolissoclinum faulkneri L2.
KEGG pathway thal00920
Class: Metabolism > Energy metabolism
